Protein homeostasis > protein quality control > ER Quality Control (ERQC) machinery > BiP chaperone system > nucleotide exchange factor (Grp170)
Aquilegia oxysepala, MapMan bin assignment (PLAZA 5.0)

Identifier: 19.1.1.2.5
Parent bin: Protein homeostasis > protein quality control > ER Quality Control (ERQC) machinery > BiP chaperone system

Genes assigned to this bin (1):
- Aqoxy1G01454
